L-threonine biosynthesis in Nelumbo nucifera

Class: Amino-acid biosynthesis. Proteins placed by automatic annotation (unreviewed entries).

Sub-pathway: L-threonine from L-aspartate
Step 1 of 5: aspartate kinase (EC 2.7.2.4). Genes: LOC104592765 (A0A1U7ZCS3), HUJ06_004746 (A0A822YTK0)
  L-aspartate + ATP = 4-phospho-L-aspartate + ADP [RHEA:23776]
Step 1 of 5: aspartate kinase (EC 2.7.2.4); homoserine dehydrogenase (EC 1.1.1.3). Genes: LOC104603257 (A0A1U8AI76), LOC104609119 (A0A1U8BAZ8), HUJ06_028931 (A0A822Y619), HUJ06_003534 (A0A822ZGR0)
  L-aspartate + ATP = 4-phospho-L-aspartate + ADP [RHEA:23776]
  L-homoserine + NADP(+) = L-aspartate 4-semialdehyde + NADPH + H(+) [RHEA:15761]
Step 2 of 5: aspartate-semialdehyde dehydrogenase (EC 1.2.1.11). Genes: LOC104611043 (A0A1U8B5T0), HUJ06_011282 (A0A822YLH5)
  L-aspartate 4-semialdehyde + phosphate + NADP(+) = 4-phospho-L-aspartate + NADPH + H(+) [RHEA:24284]
Step 3 of 5: homoserine dehydrogenase (EC 1.1.1.3). Genes: LOC104593475 (A0A1U7ZJ71), HUJ06_001432 (A0A822ZDK5)
  L-homoserine + NADP(+) = L-aspartate 4-semialdehyde + NADPH + H(+) [RHEA:15761]
Step 4 of 5: homoserine kinase (EC 2.7.1.39). Genes: LOC104585877 (A0A1U7YTX7), LOC104589962 (A0A1U7Z155), HUJ06_031147 (A0A822YEJ8), HUJ06_000652 (A0A822ZBC3)
  L-homoserine + ATP = O-phospho-L-homoserine + ADP + H(+) [RHEA:13985]
Step 5 of 5: threonine synthase (EC 4.2.3.1). Genes: LOC104600632 (A0A1U8AIL8), HUJ06_002573 (A0A822ZI82)
  O-phospho-L-homoserine + H2O = L-threonine + phosphate [RHEA:10840]
